One subsystem of EMBL GEMs Chishuiella changwenlii DSM 27989, a genome-scale metabolic model of Chishuiella changwenlii DSM 27989: 40 reactions and 19 genes.
The model file names no subsystems; reactions are grouped by the subsystem or pathway that their identifiers have in BiGG, VMH, KEGG or MetaCyc, so a group may be only a fragment of its pathway.

- Arsenate + 2 Reduced glutathione => Arsenite + Oxidized glutathione + H2O in the cytosol. Arsenate reductase (EC 1.20.4.1), encoded by WP_072931047.1.
- H+ [cytosol] + 2 Chloride [periplasm] => 2 Chloride [cytosol] + H+ [periplasm]. Chloride transport out via proton antiport (2:1) (periplasm), encoded by WP_072934035.1.
- 2 Coprogen + Reduced riboflavin => 2 Coprogen unloaded (no Fe(III)) + 2 Fe2+ + 2 H+ + Riboflavin in the cytosol. Coprogen(Fe(III)) reductase, no gene assigned.
- Coprogen unloaded (no Fe(III)) [cytosol] + H+ [periplasm] => H+ [cytosol] + Coprogen unloaded (no Fe(III)) [periplasm]. Coprogen unloaded secretion, no gene assigned.
- Coprogen unloaded (no Fe(III)) [periplasm] + H+ [periplasm] => H+ [cytosol] + Coprogen unloaded (no Fe(III)) [extracellular space]. Coprogen unloaded secretion (extracellular), no gene assigned.
- Fe2+ [cytosol] + H+ [periplasm] => H+ [cytosol] + Fe2+ [periplasm]. Iron (Fe+2) transport out via proton antiport (periplasm), encoded by WP_083580256.1.
- ATP [cytosol] + H2O [cytosol] + Fe2+ [periplasm] => ADP [cytosol] + Fe2+ [cytosol] + H+ [cytosol] + Phosphate [cytosol]. Iron (II) transport via ABC system (periplasm), encoded by WP_072930666.1 or WP_072934088.1.
- Fe2+ [periplasm] => Fe2+ [cytosol]. Iron (+2) transport in via permease (no H+), encoded by WP_072928943.1.
- 4 Fe2+ + 4 H+ + O2 => 4 Fe3+ + 2 H2O in the periplasm. Ferroxidase (EC 1.16.3.1), encoded by WP_072933349.1.
- 4 Cu+ + 4 H+ + O2 => 4 Cu2+ + 2 H2O in the periplasm. Cuprous Oxidase (Cu+1) (EC 1.16.3), encoded by WP_072933349.1.
- Cu2+ [periplasm] => Cu2+ [cytosol]. Copper transport in via permease (no H+), encoded by WP_072928943.1.
- Hydrogen cyanide + Thiosulfate => H+ + Sulfite + Thiocyanate in the periplasm. Cyanide sulfurtransferase (periplasmic) (EC 2.8.1.1), encoded by WP_083580408.1.
- Reduced FMN + Methanesulfonate + O2 => Formaldehyde + FMN + H+ + H2O + Sulfite in the cytosol. FMNH2-dependent monooxygenase (methanesulfonate) (EC 1.14.14.5), no gene assigned.
- ATP [cytosol] + H2O [cytosol] + Fe-enterobactin [periplasm] => ADP [cytosol] + Fe-enterobactin [cytosol] + H+ [cytosol] + Phosphate [cytosol]. Fe-enterobactin transport via ABC system (periplasm) (EC 3.6.3.34), no gene assigned.
- 2 Fe-enterobactin + Reduced riboflavin => 2 Enterochelin + 2 Fe2+ + 2 H+ + Riboflavin in the cytosol. Fe-enterobactin reduction (Fe(III)-unloading), no gene assigned.
- Enterochelin [periplasm] + H+ [periplasm] => H+ [cytosol] + Enterochelin [extracellular space]. Enterochelin transport (secretion periplasm), encoded by WP_072931399.1.
- Nitrous oxide [periplasm] <=> Nitrous oxide [cytosol]. Nitrious oxide transport (diffusion), spontaneous (no gene).
- Sodium [cytosol] + 2 H+ [periplasm] => 2 H+ [cytosol] + Sodium [periplasm]. Sodium proton antiporter (H:NA is 2) (periplasm), encoded by WP_072929135.1.
- Sodium [cytosol] + H+ [periplasm] => H+ [cytosol] + Sodium [periplasm]. Sodium transport out via proton antiport (cytoplasm to periplasm), encoded by WP_072929604.1 or WP_072929730.1.
- Ammonium [periplasm] <=> Ammonium [cytosol]. Ammonia reversible transport (periplasm), encoded by WP_072934009.1 (can also be spontaneous).
- Nickel [cytosol] + H+ [periplasm] => H+ [cytosol] + Nickel [periplasm]. Nickle (Ni+2) transport out via proton antiport (periplasm), encoded by WP_083580256.1.
- Nitrite [cytosol] + Nitrate [periplasm] => Nitrate [cytosol] + Nitrite [periplasm]. Nitrate transport in via nitrite antiport (periplasm), no gene assigned.
- Nitric oxide [periplasm] <=> Nitric oxide [cytosol]. NO transport (diffusion), spontaneous (no gene).
- O2 [periplasm] <=> O2 [cytosol]. O2 transport via diffusion (periplasm), spontaneous (no gene).
- H+ [periplasm] + Phosphate [periplasm] <=> H+ [cytosol] + Phosphate [cytosol]. Phosphate reversible transport via symport (periplasm), encoded by WP_083580280.1.
- ATP [cytosol] + H2O [cytosol] + Salmochelin-S4-Fe-III [periplasm] => ADP [cytosol] + H+ [cytosol] + Phosphate [cytosol] + Salmochelin-S4-Fe-III [cytosol]. Salmochelin S4 Fe III transport via ABC system periplasm, no gene assigned.
- Reduced riboflavin + 2 Salmochelin-S4-Fe-III => 2 Fe2+ + 2 H+ + Riboflavin + 2 Salmochelin-S4 in the cytosol. Salmochelin S4 Fe III reduction Fe III unloading, no gene assigned.
- H+ [periplasm] + Salmochelin-S4 [periplasm] => H+ [cytosol] + Salmochelin-S4 [extracellular space]. Salmochelin S4 transport secretion periplasm, no gene assigned.
- H+ [periplasm] + Sulfate [periplasm] => H+ [cytosol] + Sulfate [cytosol]. Sulfate transport in via proton symport (periplasm to cytoplasm), no gene assigned.
- Cadmium [cytosol] + H+ [periplasm] => H+ [cytosol] + Cadmium [periplasm]. Cadmium (Cd+2) transport out via proton antiport (periplasm), encoded by WP_083580256.1.
- Cadmium [periplasm] => Cadmium [cytosol]. Cadmium (+2) transport in via permease (no H+), encoded by WP_072928943.1.
- Co2+ [cytosol] + H+ [periplasm] => H+ [cytosol] + Co2+ [periplasm]. Cobalt (Co+2) transport out via proton antiport (periplasm), encoded by WP_083580256.1.
- Co2+ [periplasm] => Co2+ [cytosol]. Cobalt transport in via permease (no H+), encoded by WP_072928943.1.
- H+ [periplasm] + Potassium [periplasm] => H+ [cytosol] + Potassium [cytosol]. Potassium transport in via proton symport (periplasm), encoded by WP_072929797.1 or WP_072931070.1.
- Potassium [cytosol] + H+ [periplasm] => H+ [cytosol] + Potassium [periplasm]. Potassium transport out via proton antiport (periplasm), encoded by WP_072931408.1 or WP_072932076.1.
- Mn2+ [cytosol] + H+ [periplasm] => H+ [cytosol] + Mn2+ [periplasm]. Manganese (Mn+2) transport out via proton antiport (periplasm), encoded by WP_083580256.1.
- Mn2+ [periplasm] => Mn2+ [cytosol]. Manganese transport in via permease (no H+), encoded by WP_072928943.1.
- ATP [cytosol] + H2O [cytosol] + Zinc [cytosol] => ADP [cytosol] + H+ [cytosol] + Phosphate [cytosol] + Zinc [periplasm]. Zinc (Zn+2) ABC transporter, efflux (periplasm) (EC 3.6.3.5), encoded by WP_072928954.1.
- Zinc [periplasm] => Zinc [cytosol]. Zinc transport in via permease (no H+), encoded by WP_072928943.1.
- Zinc [cytosol] + H+ [periplasm] => H+ [cytosol] + Zinc [periplasm]. Zinc (Zn+2) transport out via proton antiport (periplasm), encoded by WP_083580256.1.

Subsystem: Inorganic Ion Transport and Metabolism